Betaine biosynthesis via choline pathway in Fusarium mexicanum

Class: Amine and polyamine biosynthesis. Proteins placed by automatic annotation (unreviewed entries).

Sub-pathway: betaine aldehyde from choline (monooxygenase route)
Step 1 of 1: choline monooxygenase (EC 1.14.15.7). Genes: FMEXI_13432 (A0A8H5I580), FMEXI_13962 (A0A8H5I590), FMEXI_12200 (A0A8H5I9J7), FMEXI_7723 (A0A8H5ISB0), FMEXI_6438 (A0A8H5IWU0), FMEXI_3320 (A0A8H5J9I1), FMEXI_5835 (A0A8H5MYL1)
  choline + 2 reduced [2Fe-2S]-[ferredoxin] + O2 + 2 H(+) = betaine aldehyde hydrate + 2 oxidized [2Fe-2S]-[ferredoxin] + H2O [RHEA:17769]
